Solute transport > carrier-mediated transport > CDF superfamily > CaCA family > magnesium cation:proton antiporter (MHX)
Vaccinium macrocarpon, MapMan bin assignment (PLAZA 5.0)

Identifier: 24.2.9.1.3
Parent bin: Solute transport > carrier-mediated transport > CDF superfamily > CaCA family

Genes assigned to this bin (1):
- vmacro15016
